Secondary metabolism > phenolics > flavonoid biosynthesis > polyketide/acetate pathway
Cardamine hirsuta, MapMan bin assignment (PLAZA 5.0)

Identifier: 9.2.2.1
Parent bin: Secondary metabolism > phenolics > flavonoid biosynthesis
Child terms with annotated genes: Secondary metabolism > phenolics > flavonoid biosynthesis > polyketide/acetate pathway > enoyl-CoA hydratase (ECH) (1); Secondary metabolism > phenolics > flavonoid biosynthesis > polyketide/acetate pathway > hydroxyacyl-CoA dehydrogenase (HCD) (1); Secondary metabolism > phenolics > flavonoid biosynthesis > polyketide/acetate pathway > 3-ketoacyl-CoA thiolase (KAT) (3); Secondary metabolism > phenolics > flavonoid biosynthesis > polyketide/acetate pathway > acetyl-CoA carboxylase (ACC) (2)

Secondary metabolism > phenolics > flavonoid biosynthesis > polyketide/acetate pathway > enoyl-CoA hydratase (ECH) (1):
CARHR006160

Secondary metabolism > phenolics > flavonoid biosynthesis > polyketide/acetate pathway > hydroxyacyl-CoA dehydrogenase (HCD) (1):
- CARHR057260

Secondary metabolism > phenolics > flavonoid biosynthesis > polyketide/acetate pathway > 3-ketoacyl-CoA thiolase (KAT) (3):
CARHR004100, CARHR127130, CARHR182840

Secondary metabolism > phenolics > flavonoid biosynthesis > polyketide/acetate pathway > acetyl-CoA carboxylase (ACC) (2):
CARHR034880, CARHR034860
